Clusters of the STRING functional association network
Organism: Puccinia graminis f. sp. tritici CRL 75-36-700-3

Mixed, incl. NodB homology domain, and Peroxin domain: PGTG_00252, PGTG_00280, PGTG_00389, PGTG_00909, PGTG_02854, PGTG_02929, PGTG_02045, PGTG_03286, PGTG_03684, PGTG_03777, PGTG_04622, PGTG_04950, PGTG_04637, PGTG_05647, PGTG_05144, PGTG_06455, PGTG_06944, PGTG_07030, PGTG_07864, PGTG_09991, PGTG_09247, PGTG_09635, PGTG_10826, PGTG_10252, PGTG_11258, PGTG_11259, PGTG_11498, PGTG_11773, PGTG_11125, PGTG_11079, PGTG_12629, PGTG_13417, PGTG_17210, PGTG_17020, PGTG_17555, PGTG_17785, PGTG_18416, PGTG_18499, PGTG_19122, PGTG_19967, PGTG_20242, PGTG_20388, PGTG_20422, PGTG_20740, PGTG_20741, PGTG_20866, PGTG_20834, PGTG_21079, PGTG_21282, PGTG_21468, PGTG_21750, PGTG_22030, PGTG_22094
Mixed, incl. NodB homology domain, and Peroxin domain: PGTG_00252, PGTG_00280, PGTG_00389, PGTG_00909, PGTG_02854, PGTG_02929, PGTG_02045, PGTG_03286, PGTG_03684, PGTG_03777, PGTG_04622, PGTG_04950, PGTG_04637, PGTG_05647, PGTG_06455, PGTG_06944, PGTG_07030, PGTG_07864, PGTG_09991, PGTG_09247, PGTG_09635, PGTG_10826, PGTG_10252, PGTG_11258, PGTG_11259, PGTG_11773, PGTG_11125, PGTG_11079, PGTG_12629, PGTG_17210, PGTG_17020, PGTG_17555, PGTG_17785, PGTG_18416, PGTG_18499, PGTG_19122, PGTG_20388, PGTG_20422, PGTG_20740, PGTG_20741, PGTG_20866, PGTG_20834, PGTG_21079, PGTG_21468, PGTG_21750, PGTG_22030, PGTG_22094
Mixed, incl. NodB homology domain, and Peroxin domain: PGTG_00252, PGTG_00909, PGTG_02854, PGTG_02929, PGTG_02045, PGTG_03286, PGTG_03684, PGTG_03777, PGTG_04950, PGTG_04637, PGTG_05647, PGTG_06944, PGTG_07030, PGTG_07864, PGTG_09991, PGTG_09247, PGTG_09635, PGTG_10826, PGTG_10252, PGTG_11258, PGTG_11259, PGTG_11773, PGTG_11125, PGTG_11079, PGTG_12629, PGTG_17210, PGTG_17020, PGTG_17555, PGTG_17785, PGTG_18416, PGTG_18499, PGTG_19122, PGTG_20388, PGTG_20422, PGTG_20740, PGTG_20741, PGTG_20834, PGTG_21468, PGTG_21750, PGTG_22030, PGTG_22094
Mixed, incl. NodB homology domain, and Peroxin domain: PGTG_00252, PGTG_00909, PGTG_02854, PGTG_02929, PGTG_03684, PGTG_03777, PGTG_04950, PGTG_05647, PGTG_06944, PGTG_07864, PGTG_09991, PGTG_09247, PGTG_09635, PGTG_10826, PGTG_10252, PGTG_11258, PGTG_11259, PGTG_11773, PGTG_11125, PGTG_11079, PGTG_12629, PGTG_17210, PGTG_17020, PGTG_17785, PGTG_18416, PGTG_18499, PGTG_19122, PGTG_20388, PGTG_20740, PGTG_20741, PGTG_20834, PGTG_21468, PGTG_21750, PGTG_22030, PGTG_22094
Mixed, incl. NodB homology domain, and Peroxin domain: PGTG_00252, PGTG_00909, PGTG_02854, PGTG_02929, PGTG_03684, PGTG_04950, PGTG_05647, PGTG_06944, PGTG_07864, PGTG_09991, PGTG_09635, PGTG_10826, PGTG_10252, PGTG_11258, PGTG_11259, PGTG_11773, PGTG_11079, PGTG_12629, PGTG_17020, PGTG_17785, PGTG_18416, PGTG_18499, PGTG_19122, PGTG_20388, PGTG_20740, PGTG_20741, PGTG_20834, PGTG_21468, PGTG_22030
Recycling of eIF2:GDP: PGTG_02668, PGTG_05021, PGTG_06411, PGTG_10708, PGTG_11985, PGTG_13812, PGTG_13830, PGTG_17464, PGTG_18270, PGTG_18515, PGTG_18600
NodB homology domain, and Peroxin domain: PGTG_00252, PGTG_00909, PGTG_02854, PGTG_02929, PGTG_03684, PGTG_04950, PGTG_05647, PGTG_06944, PGTG_07864, PGTG_09991, PGTG_09635, PGTG_10826, PGTG_11258, PGTG_11259, PGTG_11773, PGTG_11079, PGTG_12629, PGTG_17020, PGTG_17785, PGTG_18499, PGTG_20388, PGTG_21468, PGTG_22030
NodB homology domain, and Peroxin domain: PGTG_02854, PGTG_02929, PGTG_03684, PGTG_06944, PGTG_07864, PGTG_09991, PGTG_09635, PGTG_10826, PGTG_11258, PGTG_11259, PGTG_11773, PGTG_11079, PGTG_12629, PGTG_17020, PGTG_17785, PGTG_18499, PGTG_21468, PGTG_22030
Polysaccharide deacetylase, and Serine-type endopeptidase inhibitor activity: PGTG_02929, PGTG_03684, PGTG_06944, PGTG_07864, PGTG_09991, PGTG_11773, PGTG_11079, PGTG_12629, PGTG_17020, PGTG_17785, PGTG_18499, PGTG_21468
Mixed, incl. Serine-type endopeptidase inhibitor activity, and MHYT domain: PGTG_02929, PGTG_06944, PGTG_11079, PGTG_12629, PGTG_17020, PGTG_17785
Recycling of eIF2:GDP: PGTG_02668, PGTG_05021, PGTG_06411, PGTG_10708, PGTG_11985, PGTG_13830
Mixed, incl. Zinc finger, SWIM-type, and Cytochrome b5-like Heme/Steroid binding domain: PGTG_06262, PGTG_10448, PGTG_11359, PGTG_16260, PGTG_21225
Mostly uncharacterized, incl. Terpenoid biosynthetic process, and LAG1, DNA binding: PGTG_00770, PGTG_01108, PGTG_03096, PGTG_04029, PGTG_04279, PGTG_04310, PGTG_04691, PGTG_07115, PGTG_07164, PGTG_08213, PGTG_08268, PGTG_07562, PGTG_08798, PGTG_08961, PGTG_09016, PGTG_09188, PGTG_09256, PGTG_10095, PGTG_10135, PGTG_10315, PGTG_10321, PGTG_12661, PGTG_14670, PGTG_14204, PGTG_14956, PGTG_14882, PGTG_15242, PGTG_15413, PGTG_15854, PGTG_16516, PGTG_16543, PGTG_16400, PGTG_17639, PGTG_17654, PGTG_17658, PGTG_17661, PGTG_19047, PGTG_18855, PGTG_19257, PGTG_19517, PGTG_19986, PGTG_20794, PGTG_20795, PGTG_20796, PGTG_21180, PGTG_21710, PGTG_21711, PGTG_22274
Mostly uncharacterized, incl. LAG1, DNA binding, and Terpenoid biosynthetic process: PGTG_00770, PGTG_01108, PGTG_03096, PGTG_04029, PGTG_04310, PGTG_04691, PGTG_07115, PGTG_07164, PGTG_08213, PGTG_08268, PGTG_07562, PGTG_08798, PGTG_08961, PGTG_09016, PGTG_09188, PGTG_09256, PGTG_10095, PGTG_10135, PGTG_10315, PGTG_10321, PGTG_12661, PGTG_14670, PGTG_14204, PGTG_14956, PGTG_14882, PGTG_15242, PGTG_15413, PGTG_15854, PGTG_16516, PGTG_16543, PGTG_16400, PGTG_17639, PGTG_17658, PGTG_17661, PGTG_19047, PGTG_18855, PGTG_19257, PGTG_19517, PGTG_19986, PGTG_20794, PGTG_20795, PGTG_20796, PGTG_21180
Mostly uncharacterized, incl. LAG1, DNA binding, and Establishment of mitochondrion localization: PGTG_00770, PGTG_01108, PGTG_03096, PGTG_04029, PGTG_04310, PGTG_04691, PGTG_07115, PGTG_07164, PGTG_08213, PGTG_08268, PGTG_07562, PGTG_08798, PGTG_09016, PGTG_09188, PGTG_09256, PGTG_10315, PGTG_10321, PGTG_14204, PGTG_14956, PGTG_14882, PGTG_15242, PGTG_15413, PGTG_15854, PGTG_16516, PGTG_16543, PGTG_16400, PGTG_17639, PGTG_17658, PGTG_17661, PGTG_19047, PGTG_18855, PGTG_19257, PGTG_19517, PGTG_19986, PGTG_20794, PGTG_20795, PGTG_20796, PGTG_21180
Mostly uncharacterized, incl. LAG1, DNA binding, and Establishment of mitochondrion localization: PGTG_00770, PGTG_01108, PGTG_03096, PGTG_04310, PGTG_04691, PGTG_07115, PGTG_07164, PGTG_08213, PGTG_08268, PGTG_07562, PGTG_09016, PGTG_09188, PGTG_09256, PGTG_10315, PGTG_10321, PGTG_14204, PGTG_14956, PGTG_14882, PGTG_15242, PGTG_15413, PGTG_15854, PGTG_16516, PGTG_16543, PGTG_17639, PGTG_17658, PGTG_19047, PGTG_18855, PGTG_19257, PGTG_19517, PGTG_20794, PGTG_20795, PGTG_20796, PGTG_21180
Mixed, incl. LAG1, DNA binding, and Establishment of mitochondrion localization: PGTG_00770, PGTG_01108, PGTG_03096, PGTG_04691, PGTG_07164, PGTG_08213, PGTG_08268, PGTG_07562, PGTG_09016, PGTG_09188, PGTG_09256, PGTG_10321, PGTG_14204, PGTG_14956, PGTG_14882, PGTG_15242, PGTG_15413, PGTG_15854, PGTG_16516, PGTG_16543, PGTG_17639, PGTG_19047, PGTG_18855, PGTG_19257, PGTG_20794, PGTG_20795, PGTG_20796, PGTG_21180
Mixed, incl. LAG1, DNA binding, and Establishment of mitochondrion localization: PGTG_03096, PGTG_04691, PGTG_07164, PGTG_08213, PGTG_08268, PGTG_07562, PGTG_09016, PGTG_09188, PGTG_09256, PGTG_14204, PGTG_14882, PGTG_15242, PGTG_15413, PGTG_15854, PGTG_16516, PGTG_16543, PGTG_17639, PGTG_19047, PGTG_18855, PGTG_19257, PGTG_20794, PGTG_20795, PGTG_20796
Mixed, incl. LAG1, DNA binding, and Establishment of mitochondrion localization: PGTG_03096, PGTG_04691, PGTG_07164, PGTG_08213, PGTG_08268, PGTG_07562, PGTG_09016, PGTG_09256, PGTG_14204, PGTG_14882, PGTG_15242, PGTG_16516, PGTG_16543, PGTG_17639, PGTG_19047, PGTG_18855, PGTG_20794, PGTG_20795
Mixed, incl. LAG1, DNA binding, and Establishment of mitochondrion localization: PGTG_03096, PGTG_07164, PGTG_08268, PGTG_09016, PGTG_15242, PGTG_16516, PGTG_16543, PGTG_17639, PGTG_19047, PGTG_18855, PGTG_20794, PGTG_20795
LAG1, DNA binding: PGTG_07164, PGTG_09016, PGTG_16516, PGTG_17639, PGTG_18855
Mixed, incl. Protein PriA/CPL1, and Ribosomal large subunit assembly: PGTG_05116, PGTG_08298, PGTG_08790, PGTG_16651, PGTG_19476
Pre-PUA domain, and DENR, C-terminal domain: PGTG_10495, PGTG_10856, PGTG_12916, PGTG_15837, PGTG_19437
SMN complex, and Regulation of NF-kappa B signaling: PGTG_02309, PGTG_03649, PGTG_10072, PGTG_20095, PGTG_20310
Mixed, incl. ABC-type transporter activity, and DNA photolyase: PGTG_00284, PGTG_01676, PGTG_01980, PGTG_00876, PGTG_00878, PGTG_02704, PGTG_02705, PGTG_02325, PGTG_03161, PGTG_03579, PGTG_04489, PGTG_04490, PGTG_04492, PGTG_04493, PGTG_04947, PGTG_06003, PGTG_06898, PGTG_06900, PGTG_06905, PGTG_07608, PGTG_07467, PGTG_08873, PGTG_09937, PGTG_09028, PGTG_09035, PGTG_09562, PGTG_09722, PGTG_12064, PGTG_12298, PGTG_12983, PGTG_12985, PGTG_12655, PGTG_13983, PGTG_12571, PGTG_14456, PGTG_14460, PGTG_14463, PGTG_14827, PGTG_14832, PGTG_14836, PGTG_15847, PGTG_16606, PGTG_16608, PGTG_16904, PGTG_16395, PGTG_17608, PGTG_17681, PGTG_17805, PGTG_18180, PGTG_19014, PGTG_18849, PGTG_19443, PGTG_18934, PGTG_20477, PGTG_20972, PGTG_20973, PGTG_21991, PGTG_22227, PGTG_22203, PGTG_22264
ABC-type transporter activity, and Magnesium ion homeostasis: PGTG_00284, PGTG_01676, PGTG_01980, PGTG_00876, PGTG_00878, PGTG_02704, PGTG_02705, PGTG_02325, PGTG_03161, PGTG_03579, PGTG_04489, PGTG_04490, PGTG_04492, PGTG_04493, PGTG_04947, PGTG_06898, PGTG_06900, PGTG_06905, PGTG_08873, PGTG_09937, PGTG_09028, PGTG_12298, PGTG_12655, PGTG_13983, PGTG_14456, PGTG_14460, PGTG_14463, PGTG_14827, PGTG_14832, PGTG_14836, PGTG_15847, PGTG_16606, PGTG_16608, PGTG_16904, PGTG_17681, PGTG_18180, PGTG_18849, PGTG_19443, PGTG_18934, PGTG_20477, PGTG_20972, PGTG_20973, PGTG_21991, PGTG_22227, PGTG_22264
ABC-type transporter activity, and Magnesium ion homeostasis: PGTG_01676, PGTG_00876, PGTG_00878, PGTG_02325, PGTG_03161, PGTG_03579, PGTG_04489, PGTG_04490, PGTG_04493, PGTG_04947, PGTG_06898, PGTG_09028, PGTG_12655, PGTG_13983, PGTG_14456, PGTG_14460, PGTG_14463, PGTG_14827, PGTG_14832, PGTG_14836, PGTG_15847, PGTG_17681, PGTG_18849, PGTG_19443, PGTG_20477, PGTG_20972, PGTG_20973, PGTG_22227
ABC-family proteins mediated transport: PGTG_00876, PGTG_00878, PGTG_02325, PGTG_03161, PGTG_04489, PGTG_04490, PGTG_04493, PGTG_04947, PGTG_13983, PGTG_14456, PGTG_14460, PGTG_14463, PGTG_14827, PGTG_15847, PGTG_19443, PGTG_20477, PGTG_20972, PGTG_20973
ABC-family proteins mediated transport: PGTG_00876, PGTG_00878, PGTG_03161, PGTG_04490, PGTG_04947, PGTG_13983, PGTG_14463, PGTG_15847, PGTG_20477, PGTG_20972, PGTG_20973
ABC transporters in lipid homeostasis, and ABC transporter transmembrane region: PGTG_00876, PGTG_03161, PGTG_04947, PGTG_13983, PGTG_14463, PGTG_15847
tRNA aminoacylation, and YchF, N-terminal: PGTG_01422, PGTG_01827, PGTG_01921, PGTG_01994, PGTG_02721, PGTG_03697, PGTG_03724, PGTG_04222, PGTG_04582, PGTG_05585, PGTG_06009, PGTG_06265, PGTG_06672, PGTG_07257, PGTG_06907, PGTG_07079, PGTG_09038, PGTG_09156, PGTG_09131, PGTG_10569, PGTG_10111, PGTG_10720, PGTG_11523, PGTG_11539, PGTG_12053, PGTG_12447, PGTG_12620, PGTG_13508, PGTG_13448, PGTG_15118, PGTG_15056, PGTG_15536, PGTG_15665, PGTG_15580, PGTG_15795, PGTG_15946, PGTG_16091, PGTG_17719, PGTG_17551, PGTG_18161, PGTG_18362, PGTG_19798, PGTG_20595, PGTG_22508, PGTG_22518, PGTG_22519
tRNA aminoacylation: PGTG_01422, PGTG_01827, PGTG_01921, PGTG_01994, PGTG_02721, PGTG_03697, PGTG_03724, PGTG_04222, PGTG_04582, PGTG_05585, PGTG_06009, PGTG_06265, PGTG_06672, PGTG_09131, PGTG_10111, PGTG_10720, PGTG_11523, PGTG_11539, PGTG_12447, PGTG_12620, PGTG_13508, PGTG_15118, PGTG_15056, PGTG_15536, PGTG_15665, PGTG_15580, PGTG_15795, PGTG_15946, PGTG_16091, PGTG_17719, PGTG_18362, PGTG_19798, PGTG_20595, PGTG_22508, PGTG_22518, PGTG_22519
Magnesium ion homeostasis, and CDR ABC transporter: PGTG_01676, PGTG_03579, PGTG_06898, PGTG_09028, PGTG_12655, PGTG_14832, PGTG_14836, PGTG_17681, PGTG_18849, PGTG_22227
tRNA aminoacylation for protein translation: PGTG_01422, PGTG_01827, PGTG_01994, PGTG_03724, PGTG_04222, PGTG_04582, PGTG_05585, PGTG_06009, PGTG_06265, PGTG_06672, PGTG_09131, PGTG_10111, PGTG_10720, PGTG_11523, PGTG_11539, PGTG_13508, PGTG_15118, PGTG_15536, PGTG_15665, PGTG_15580, PGTG_15795, PGTG_15946, PGTG_16091, PGTG_17719, PGTG_18362, PGTG_20595, PGTG_22508, PGTG_22518, PGTG_22519
Fungal-type protein kinase, and Cell wall assembly: PGTG_00284, PGTG_01980, PGTG_02704, PGTG_02705, PGTG_04492, PGTG_06900, PGTG_06905, PGTG_08873, PGTG_09937, PGTG_12298, PGTG_16606, PGTG_16608, PGTG_16904, PGTG_18180, PGTG_18934, PGTG_21991, PGTG_22264
Fungal-type protein kinase, and Chitin deacetylase activity: PGTG_00284, PGTG_04492, PGTG_06900, PGTG_16608, PGTG_21991
tRNA aminoacylation for protein translation: PGTG_01422, PGTG_01994, PGTG_04222, PGTG_04582, PGTG_05585, PGTG_06009, PGTG_06265, PGTG_06672, PGTG_09131, PGTG_10720, PGTG_11523, PGTG_13508, PGTG_15118, PGTG_15536, PGTG_15665, PGTG_15580, PGTG_15795, PGTG_15946, PGTG_16091, PGTG_17719, PGTG_18362, PGTG_22508, PGTG_22518, PGTG_22519
Selenoamino acid metabolism, and Mitochondrial tRNA aminoacylation: PGTG_01994, PGTG_04582, PGTG_05585, PGTG_06672, PGTG_09131, PGTG_10720, PGTG_11523, PGTG_15118, PGTG_15536, PGTG_15580, PGTG_15946, PGTG_17719, PGTG_18362, PGTG_22508, PGTG_22518, PGTG_22519
Mixed, incl. DNA photolyase, and Basic region leucine zipper: PGTG_06003, PGTG_07608, PGTG_07467, PGTG_09035, PGTG_09562, PGTG_09722, PGTG_12064, PGTG_12983, PGTG_12985, PGTG_12571, PGTG_16395, PGTG_17608, PGTG_17805, PGTG_19014, PGTG_22203
DNA photolyase, and Peptidyl-tyrosine modification: PGTG_06003, PGTG_07608, PGTG_07467, PGTG_12983, PGTG_12985, PGTG_17805
